Organism: Draconibacterium orientale FH5T, genome GCF_000626635.1 (Bacteroidota); 10 of 12 orthologous groups of one pathway present.

- ArgA, N-acetylglutamate synthase (COG1246; EC 2.3.1.1): FH5T_RS03915 (WP_217642936.1, 154 aa), FH5T_RS13265 (WP_038559637.1, 279 aa), FH5T_RS19445 (WP_051568071.1, 897 aa)
  L-glutamate + acetyl-CoA = N-acetyl-L-glutamate + CoA + H(+)
- ArgB, N-acetylglutamate kinase (COG0548; EC 2.7.2.8): FH5T_RS16060 (WP_038561081.1, 255 aa)
  N-acetyl-L-glutamate + ATP = N-acetyl-L-glutamyl 5-phosphate + ADP
- ArgC, N-acetyl-gamma-glutamylphosphate reductase (COG0002; EC 1.2.1.38): FH5T_RS09560 (WP_038557965.1, 322 aa)
  N-acetyl-L-glutamate 5-semialdehyde + phosphate + NADP(+) = N-acetyl-L-glutamyl 5-phosphate + NADPH + H(+)
- ArgD, Acetylornithine aminotransferase (COG4992; EC 2.6.1.11;EC 2.6.1.17): FH5T_RS00155 (WP_038554061.1, 407 aa), FH5T_RS09555 (WP_038557963.1, 378 aa)
  N(2)-acetyl-L-ornithine + 2-oxoglutarate = N-acetyl-L-glutamate 5-semialdehyde + L-glutamate; N-succinyl-(2S,6S)-2,6-diaminopimelate + 2-oxoglutarate = (S)-2-succinylamino-6-oxoheptanedioate + L-glutamate
- ArgE, Acetylornithine deacetylase (COG0624; EC 3.5.1.16): FH5T_RS00210 (WP_038554091.1, 348 aa), FH5T_RS05020 (WP_038556423.1, 456 aa)
  N(2)-acetyl-L-ornithine + H2O = L-ornithine + acetate
- CarA, Carbamoylphosphate synthase small subunit (COG0505; EC 6.3.5.5): FH5T_RS09580 (WP_038557974.1, 361 aa)
  hydrogencarbonate + L-glutamine + 2 ATP + H2O = carbamoyl phosphate + L-glutamate + 2 ADP + phosphate + 2 H(+)
- CarB, Carbamoylphosphate synthase large subunit (COG0458; EC 6.3.5.5): FH5T_RS09590 (WP_174416370.1, 1077 aa)
  hydrogencarbonate + L-glutamine + 2 ATP + H2O = carbamoyl phosphate + L-glutamate + 2 ADP + phosphate + 2 H(+)
- ArgF, Ornithine carbamoyltransferase (COG0078; EC 2.1.3.3): FH5T_RS09535 (WP_038557954.1, 315 aa), FH5T_RS20175 (WP_038563026.1, 332 aa)
  carbamoyl phosphate + L-ornithine = L-citrulline + phosphate + H(+)
- ArgG, Argininosuccinate synthase (COG0137; EC 6.3.4.5): FH5T_RS09565 (WP_038557967.1, 397 aa)
  L-citrulline + L-aspartate + ATP = 2-(N(omega)-L-arginino)succinate + AMP + diphosphate + H(+)
- ArgH, Argininosuccinate lyase (COG0165; EC 4.3.2.1): FH5T_RS09465 (WP_038564466.1, 443 aa)
  2-(N(omega)-L-arginino)succinate = fumarate + L-arginine
Not found in this genome: ArgJ (COG1364), ArgD (COG0160)

Pathway or system: Arginine biosynthesis.
